UDP-alpha-D-glucuronate biosynthesis in Coniochaeta ligniaria NRRL 30616

Class: Nucleotide-sugar biosynthesis. Proteins placed by automatic annotation (unreviewed entries).

Sub-pathway: UDP-alpha-D-glucuronate from UDP-alpha-D-glucose
Step 1 of 1: UDP-glucose 6-dehydrogenase (EC 1.1.1.22). Genes: CONLIGDRAFT_630330 (A0A1J7JH42)
  UDP-alpha-D-glucose + 2 NAD(+) + H2O = UDP-alpha-D-glucuronate + 2 NADH + 3 H(+) [RHEA:23596]
